Organism: Homo sapiens
Evidence: text mining, prediction, high-throughput screens or automatic expansion of pathway diagrams; not curated as such by hand

Text-mined or predicted regulation:
- HIF1A (Hypoxia-inducible factor 1-alpha) regulates transcription of [this gene product] [HTRIdb, PAZAR, DoRothEA confidence D; PMID 19828020]
- Transcription factors without a cited paper, each regulates transcription of [this gene product]: CTCF, E2F1, EGR1, ESR1, FOS, STAT1 [PAZAR, DoRothEA confidence D]

Target: FAM219A
Identifier: Q8IW50
Protein name: Protein FAM219A